Protoheme biosynthesis in Enterovibrio norvegicus FF-454

Class: Porphyrin-containing compound metabolism. Proteins placed by automatic annotation (unreviewed entries).

Sub-pathway: protoheme from protoporphyrin-IX
Step 1 of 1: protoporphyrin ferrochelatase (EC 4.98.1.1); coproporphyrin ferrochelatase (EC 4.99.1.9). Genes: hemH (A1OK_02185, A0A1E5C138)
  heme b + 2 H(+) = protoporphyrin IX + Fe(2+) [RHEA:22584]
  Fe-coproporphyrin III + 2 H(+) = coproporphyrin III + Fe(2+) [RHEA:49572]

Not placed at a step:
Other members. Genes: A1OK_06725 (A0A1E5CDE6)
